Tricarboxylic acid cycle in Streptomyces capillispiralis

Class: Carbohydrate metabolism. Proteins placed by automatic annotation (unreviewed entries).

Sub-pathway: isocitrate from oxaloacetate
Step 1 of 2: citrate synthase (unknown stereospecificity) (EC 2.3.3.16); citrate (Si)-synthase (EC 2.3.3.1). Genes: FHX78_111654 (A0A561TC70), FHX78_114392 (A0A561TK19)
  oxaloacetate + acetyl-CoA + H2O = citrate + CoA + H(+) [RHEA:16845]
Step 2 of 2: aconitate hydratase (EC 4.2.1.3). Genes: FHX78_111416 (A0A561TBK3)
  citrate = D-threo-isocitrate [RHEA:10336]

Sub-pathway: succinyl-CoA from 2-oxoglutarate (dehydrogenase route)
Step 1 of 1: dihydrolipoyllysine-residue succinyltransferase (EC 2.3.1.61); oxoglutarate dehydrogenase (succinyl-transferring) (EC 1.2.4.2); 2-hydroxy-3-oxoadipate synthase (EC 2.2.1.5); 2-oxoglutarate decarboxylase (EC 4.1.1.71). Genes: FHX78_112224 (A0A561TDW2)
  N(6)-[(R)-dihydrolipoyl]-L-lysyl-[protein] + succinyl-CoA = N(6)-[(R)-S(8)-succinyldihydrolipoyl]-L-lysyl-[protein] + CoA [RHEA:15213]
  N(6)-[(R)-lipoyl]-L-lysyl-[protein] + 2-oxoglutarate + H(+) = N(6)-[(R)-S(8)-succinyldihydrolipoyl]-L-lysyl-[protein] + CO2 [RHEA:12188]
  glyoxylate + 2-oxoglutarate + H(+) = 2-hydroxy-3-oxoadipate + CO2 [RHEA:14341]
  2-oxoglutarate + H(+) = succinate semialdehyde + CO2 [RHEA:10524]

Sub-pathway: succinate from succinyl-CoA (ligase route)
Step 1 of 1: succinate--CoA ligase (ADP-forming) (EC 6.2.1.5); succinate--CoA ligase (GDP-forming) (EC 6.2.1.4). Genes: sucC (FHX78_11928, A0A561TA51), sucD (FHX78_11927, A0A561TA83), sucD (FHX78_112643, A0A561TF03), sucC (FHX78_112644, A0A561TF21)
  succinate + ATP + CoA = succinyl-CoA + ADP + phosphate [RHEA:17661]
  GTP + succinate + CoA = succinyl-CoA + GDP + phosphate [RHEA:22120]

Sub-pathway: fumarate from succinate (eukaryal route)
Step 1 of 1: succinate dehydrogenase (EC 1.3.5.1). Genes: FHX78_112601 (A0A561TEV9)
  a quinone + succinate = fumarate + a quinol [RHEA:40523]

Sub-pathway: (S)-malate from fumarate
Step 1 of 1: fumarate hydratase (EC 4.2.1.2). Genes: fumC (FHX78_112424, A0A561TEE1)
  (S)-malate = fumarate + H2O [RHEA:12460]

Not placed at a step:
Other members. Genes: FHX78_111655 (A0A561TC86), FHX78_113834 (A0A561TI88)
